# Protein modification > phosphorylation > TKL protein kinase superfamily > RLCK-VIII receptor-like protein kinase families

Organism: Eragrostis curvula
Source: MapMan bin assignment (PLAZA 5.0)

Protein modification > phosphorylation > TKL protein kinase superfamily > RLCK-VIII receptor-like protein kinase families > receptor-like protein kinase (RLCK-VIII) (6):
EJB05_07420, EJB05_12908, EJB05_21195, EJB05_30720, EJB05_34036, EJB05_47971

Identifier: 18.4.1.38
Parent bin: Protein modification > phosphorylation > TKL protein kinase superfamily
Child terms with annotated genes: Protein modification > phosphorylation > TKL protein kinase superfamily > RLCK-VIII receptor-like protein kinase families > receptor-like protein kinase (RLCK-VIII) (6)
